N(7)-methylguanine-tRNA biosynthesis in Dothistroma septosporum NZE10

Class: tRNA modification. Proteins placed by automatic annotation (unreviewed entries).

Member: tRNA (guanine(46)-N(7))-methyltransferase (EC 2.1.1.33). Genes: TRM8 (DOTSEDRAFT_164251, N1Q1R0)
  guanosine(46) in tRNA + S-adenosyl-L-methionine = N(7)-methylguanosine(46) in tRNA + S-adenosyl-L-homocysteine [RHEA:42708]
